Organism: Manihot esculenta

Inferred computationally, by protein orthology, from the curated rice pathway; names of forms and residue numbers follow that pathway's proteins.

Steps, following the curated links (steps without a link are placed after those that make their inputs):

1. Conversion of uracil to dihydrouracil
NADPH + Ura → 5,6-Dihydrouracil + NADP+
Location: plastid stroma
Catalyst: LOC110617610, dihydropyrimidine dehydrogenase (NADP+) activity (EC 1.3.1.2)
Where:
  Ura = uracil

2. Conversion of dihydrouracil to ureidopropionate
H2O + 5,6-Dihydrouracil → UPROP
Location: cytosol
Catalyst: LOC110609499, dihydropyrimidinase activity (EC 3.5.2.2)
Where:
  UPROP = N-carbamoyl-beta-alaninate
Leads to: step 3

3. Formation of Beta-alanine from ureidopropionate
H2O + UPROP → NH3 + CO2 + b-Ala
Location: cytosol
Catalyst: LOC110619656, beta-ureidopropionase activity (EC 3.5.1.6)
Where:
  b-Ala = beta-alanine zwitterion

Genes (3): LOC110609499, LOC110617610, LOC110619656

Name of the pathway: Beta-alanine biosynthesis III
Plant Reactome R-MES-1119297; GO: beta-alanine biosynthetic process (GO:0019483)

Parent pathway: Amino acid biosynthesis